MapMan bin: Multi-process regulation > UPR (Unfolded Protein Response) signalling > S1P/S2P-bZIP17/28 pathway > regulatory co-chaperone (BAG7)
Species: Lotus japonicus
Database: MapMan bin assignment (PLAZA 5.0)
Identifier: 27.11.2.4
Parent bin: Multi-process regulation > UPR (Unfolded Protein Response) signalling > S1P/S2P-bZIP17/28 pathway

Genes assigned to this bin (1):
- Lj3g0017931
